IMP biosynthesis via de novo pathway in Sorghum bicolor

Class: Purine metabolism. Proteins placed by automatic annotation (unreviewed entries).

Sub-pathway: IMP from 5-formamido-1-(5-phospho-D-ribosyl)imidazole-4-carboxamide
Step 1 of 1: IMP cyclohydrolase (EC 3.5.4.10); phosphoribosylaminoimidazolecarboxamide formyltransferase (EC 2.1.2.3). Genes: SORBI_3006G213400 (C5YFQ0), SORBI_3007G075200 (C5YIJ5)
  IMP + H2O = 5-formamido-1-(5-phospho-D-ribosyl)imidazole-4-carboxamide [RHEA:18445]
  (6R)-10-formyltetrahydrofolate + 5-amino-1-(5-phospho-beta-D-ribosyl)imidazole-4-carboxamide = 5-formamido-1-(5-phospho-D-ribosyl)imidazole-4-carboxamide + (6S)-5,6,7,8-tetrahydrofolate [RHEA:22192]

Sub-pathway: N(1)-(5-phospho-D-ribosyl)glycinamide from 5-phospho-alpha-D-ribose 1-diphosphate
Step 1 of 2: amidophosphoribosyltransferase (EC 2.4.2.14). Genes: SORBI_3003G372400 (C5XRA7), SORBI_3009G148700 (C5YYD1)
  5-phospho-beta-D-ribosylamine + L-glutamate + diphosphate = 5-phospho-alpha-D-ribose 1-diphosphate + L-glutamine + H2O [RHEA:14905]
Step 2 of 2: phosphoribosylamine--glycine ligase (EC 6.3.4.13). Genes: SORBI_3005G090900 (C5Y887), SORBI_3009G214200 (C5YUU7), SORBI_3008G070350 (A0A1Z5R553)
  5-phospho-beta-D-ribosylamine + glycine + ATP = N(1)-(5-phospho-beta-D-ribosyl)glycinamide + ADP + phosphate + H(+) [RHEA:17453]

Sub-pathway: N(2)-formyl-N(1)-(5-phospho-D-ribosyl)glycinamide from N(1)-(5-phospho-D-ribosyl)glycinamide (10-formyl THF route)
Step 1 of 1: phosphoribosylglycinamide formyltransferase 1 (EC 2.1.2.2). Genes: SORBI_3006G083100 (A0A1Z5RCY7)
  N(1)-(5-phospho-beta-D-ribosyl)glycinamide + (6R)-10-formyltetrahydrofolate = N(2)-formyl-N(1)-(5-phospho-beta-D-ribosyl)glycinamide + (6S)-5,6,7,8-tetrahydrofolate + H(+) [RHEA:15053]

Sub-pathway: 5-amino-1-(5-phospho-D-ribosyl)imidazole from N(2)-formyl-N(1)-(5-phospho-D-ribosyl)glycinamide
Step 1 of 2: phosphoribosylformylglycinamidine synthase (EC 6.3.5.3). Genes: SORBI_3006G247900 (A0A1B6PNR5), SORBI_3001G114400 (A0A1B6QIH6)
  N(2)-formyl-N(1)-(5-phospho-beta-D-ribosyl)glycinamide + L-glutamine + ATP + H2O = 2-formamido-N(1)-(5-O-phospho-beta-D-ribosyl)acetamidine + L-glutamate + ADP + phosphate + H(+) [RHEA:17129]
Step 2 of 2: phosphoribosylformylglycinamidine cyclo-ligase (EC 6.3.3.1). Genes: SORBI_3009G072000 (C5YUD2)
  2-formamido-N(1)-(5-O-phospho-beta-D-ribosyl)acetamidine + ATP = 5-amino-1-(5-phospho-beta-D-ribosyl)imidazole + ADP + phosphate + H(+) [RHEA:23032]

Sub-pathway: 5-amino-1-(5-phospho-D-ribosyl)imidazole-4-carboxylate from 5-amino-1-(5-phospho-D-ribosyl)imidazole (carboxylase route)
Step 1 of 1: phosphoribosylaminoimidazole carboxylase (EC 4.1.1.21). Genes: SORBI_3003G028600 (C5XLT6)
  5-amino-1-(5-phospho-D-ribosyl)imidazole-4-carboxylate + H(+) = 5-amino-1-(5-phospho-beta-D-ribosyl)imidazole + CO2 [RHEA:10792]

Sub-pathway: 5-amino-1-(5-phospho-D-ribosyl)imidazole-4-carboxamide from 5-amino-1-(5-phospho-D-ribosyl)imidazole-4-carboxylate
Step 1 of 2: phosphoribosylaminoimidazolesuccinocarboxamide synthase (EC 6.3.2.6). Genes: SORBI_3002G231500 (C5X302)
  5-amino-1-(5-phospho-D-ribosyl)imidazole-4-carboxylate + L-aspartate + ATP = (2S)-2-[5-amino-1-(5-phospho-beta-D-ribosyl)imidazole-4-carboxamido]succinate + ADP + phosphate + 2 H(+) [RHEA:22628]
Step 2 of 2: adenylosuccinate lyase (EC 4.3.2.2). Genes: SORBI_3006G157000 (C5YCK7)
  (2S)-2-[5-amino-1-(5-phospho-beta-D-ribosyl)imidazole-4-carboxamido]succinate = 5-amino-1-(5-phospho-beta-D-ribosyl)imidazole-4-carboxamide + fumarate [RHEA:23920]
  N(6)-(1,2-dicarboxyethyl)-AMP = fumarate + AMP [RHEA:16853]

Not placed at a step:
Other members. Genes: SORBI_3009G012300 (C5YYH7)
